Taldo1
Organism: Rattus norvegicus (translated from human by orthology)
Identifier: Q9EQS0
Protein name: Transaldolase

Regulation collected from pathway and interaction resources:
Signalling regulators without a cited paper, each activates Taldo1: F1LSX0, Gzmb, Gzmbl1 [Wang]
Nfe2l2 (Nuclear factor erythroid 2-related factor 2) induces transcription of Taldo1 [SIGNOR; PMID 22789539]
Zfp523 induces transcription of Taldo1 [ExTRI, TRRUST, DoRothEA confidence D; PMID 14702349]
Znf143 (Zinc finger protein 143) induces transcription of Taldo1 [ExTRI, JASPAR, TRRUST, DoRothEA confidence C; PMID 14702349]
Binding partners, no direction known: A6HRJ3 [HPRD, SPIKE; PMID 15383276, 16713569]; Taldo1 [HINT, HPRD; PMID 10869557]